L-phenylalanine degradation in Ornithinimicrobium avium

Class: Amino-acid degradation. Proteins placed by automatic annotation (unreviewed entries).

Other members. Genes: fahA (DV701_09310, A0A345NMN2)
